Organism: Psychromicrobium lacuslunae IHBB 11108, genome GCF_000950575.1 (Actinomycetota); 7 of 11 orthologous groups of one pathway present.

- ThiC, 4-amino-2-methyl-5-hydroxymethylpyrimidine (HMP) synthase ThiC (COG0422; EC 4.1.99.17): UM93_RS06275 (WP_045074417.1, 595 aa)
- ThiD, Hydroxymethylpyrimidine/phosphomethylpyrimidine kinase (COG0351; EC 2.7.1.49;EC 2.7.4.7): UM93_RS08705 (WP_045075038.1, 273 aa), UM93_RS12880 (WP_045075960.1, 493 aa)
- ThiS, Sulfur carrier protein ThiS (COG2104): UM93_RS08485 (WP_045074988.1, 78 aa)
- ThiE, Thiamine monophosphate synthase (COG0352; EC 2.5.1.3): UM93_RS08495 (WP_082057068.1, 228 aa), UM93_RS12875 (WP_045075959.1, 217 aa)
- ThiG, Thiazole synthase ThiGH, ThiG subunit (COG2022; EC 2.8.1.10): UM93_RS08480 (WP_045074986.1, 256 aa)
- ThiL, Thiamine monophosphate kinase (COG0611; EC 2.7.4.16): UM93_RS06390 (WP_045074452.1, 346 aa)
- ThiM, Hydroxyethylthiazole kinase (COG2145; EC 2.7.1.50): UM93_RS12870 (WP_082057285.1, 273 aa)
Not found in this genome: ThiI (COG0301), ThiH (COG1060), ThiN (COG1564), ThiR (COG1992)

Pathway or system: Thiamine biosynthesis.
